# Cell cycle organisation > mitosis and meiosis > meiotic recombination > meiotic double strand break initiation > accessory protein (PRD2/MEI4)

Organism: Tarenaya hassleriana
Source: MapMan bin assignment (PLAZA 5.0)

Genes assigned to this bin (1):
- THA.LOC104811831

Identifier: 13.3.5.2.3
Parent bin: Cell cycle organisation > mitosis and meiosis > meiotic recombination > meiotic double strand break initiation
